CO2 fixation into oxaloacetate (anaplerotic)

Organism: Synechococcus elongatus PCC 7942
Source: SynelCyc 26.5
This pathway was predicted computationally in this organism.

Identifier: PWYQT-4429
Pathway class: CO2 Fixation
Evidence: computational

Reaction steps:
1. CO2 + H2O => hydrogen carbonate + H+ (EC 4.2.1.1; RXN0-5224)
   enzyme: CO2 hydrase, encoded by cupS (SYNPCC7942_2094) + cupA (SYNPCC7942_2093) + ndhF3 (SYNPCC7942_2091) + ndhD3 (SYNPCC7942_2092)
   enzyme: carbonic anhydrase, encoded by anL45 (SYNPCC7942_B2619), ecaA (SYNPCC7942_1388), ccmM (SYNPCC7942_1423), icfA (SYNPCC7942_1447)
   enzyme: CO2 hydrase, encoded by ndhD4 (SYNPCC7942_0609) + ndhF4 (SYNPCC7942_0309) + cupB (SYNPCC7942_0308); located in thylakoid membrane (sensu Cyanobacteria); evidence: experimental, PMID 18467341
2. phosphoenolpyruvate + hydrogen carbonate <=> phosphate + oxaloacetate (EC 4.1.1.31; PEPCARBOX-RXN)
   enzyme: Phosphoenolpyruvate carboxylase, encoded by ppc (SYNPCC7942_2252)

Genes (12): cupS, cupA, ndhF3, ndhD3, anL45, ecaA, ccmM, ndhD4, ndhF4, cupB, icfA, ppc
